A KEGG organism pathway
Organism: Sandaracinobacteroides saxicola (Prokaryotes > Bacteria > Alphaproteobacteria > Sandaracinobacteroides)
Projected from a reference pathway through KEGG orthologs, so not all of it need apply to this organism.

Reactions
* D-Arginine => 5-Guanidino-2-oxopentanoate. D-Arginine + Acceptor + H2O <=> 5-Guanidino-2-oxopentanoate + Ammonia + Reduced acceptor (R11018, EC 1.4.99.6). Catalysed by D-arginine dehydrogenase: H3309_07240.
* D-Ornithine <=> 5-Amino-2-oxopentanoic acid. D-Ornithine + 2-Oxo acid <=> 5-Amino-2-oxopentanoic acid + D-Amino acid (R02459, EC 2.6.1.21). Catalysed by D-alanine transaminase: H3309_02210.
* D-Arginine <=> 5-Guanidino-2-oxopentanoate. D-Arginine + 2-Oxo acid <=> 5-Guanidino-2-oxopentanoate + D-Amino acid (R02924, EC 2.6.1.21). Catalysed by D-alanine transaminase: H3309_02210.
* L-Arginine <=> D-Arginine (R00567, EC 5.1.1.10). Catalysed by amino-acid racemase: H3309_01680.
* L-Alanine <=> D-Alanine (R00401, EC 5.1.1.1). Catalysed by alanine racemase: alr (H3309_13370).
* D-Alanine <=> Pyruvate. D-Alanine + 2-Oxoglutarate <=> Pyruvate + D-Glutamate (R01148, EC 2.6.1.21). Catalysed by D-alanine transaminase: H3309_02210.
* D-Alanine => D-Alanyl-D-alanine. ATP + 2 D-Alanine <=> ADP + Orthophosphate + D-Alanyl-D-alanine (R01150, EC 6.3.2.4). Catalysed by D-alanine-D-alanine ligase: H3309_13615.
* D-Alanine <=> Pyruvate. D-Amino acid + Pyruvate <=> 2-Oxo acid + D-Alanine (R01344, EC 2.6.1.21). Catalysed by D-alanine transaminase: H3309_02210.
* L-Glutamine <=> D-Glutamine (R00579, EC 5.1.1.10). Catalysed by amino-acid racemase: H3309_01680.
* D-Glutamine => D-Glutamate. D-Glutamine + H2O <=> D-Glutamate + Ammonia (R01579, EC 3.5.1.2). Catalysed by phosphoribosylformylglycinamidine synthase subunit PurQ / glutaminase: purQ (H3309_04100).
* D-Glutamate => UDP-N-acetylmuramoyl-L-alanyl-D-glutamate. ATP + UDP-N-acetylmuramoyl-L-alanine + D-Glutamate <=> ADP + Orthophosphate + UDP-N-acetylmuramoyl-L-alanyl-D-glutamate (R02783, EC 6.3.2.9). Catalysed by UDP-N-acetylmuramoylalanine--D-glutamate ligase: murD (H3309_13640).
* N-Acetyl-D-glutamate <=> N-Acetyl-L-glutamate (R13097, EC 5.1.1.25). Catalysed by L-Ala-D/L-Glu epimerase / N-acetyl-D-glutamate racemase: H3309_03430, H3309_09035.
* L-Glutamate <=> D-Glutamate (R00260, EC 5.1.1.3). Catalysed by glutamate racemase: murI (H3309_15080).
* L-Serine <=> D-Serine (R00589, EC 5.1.1.10). Catalysed by amino-acid racemase: H3309_01680.
* L-Ornithine <=> D-Ornithine (R00672, EC 5.1.1.10). Catalysed by amino-acid racemase: H3309_01680.
* D-Phenylalanine <=> Phenylpyruvate. D-Phenylalanine + 2-Oxoglutarate <=> Phenylpyruvate + D-Glutamate (R01582, EC 2.6.1.21). Catalysed by D-alanine transaminase: H3309_02210.
* L-Cysteine <=> D-Cysteine (R00903, EC 5.1.1.10). Catalysed by amino-acid racemase: H3309_01680.
* LL-2,6-Diaminoheptanedioate <=> meso-2,6-Diaminoheptanedioate (R02735, EC 5.1.1.7). Catalysed by diaminopimelate epimerase: H3309_11270.
* meso-2,6-Diaminoheptanedioate => L-Lysine. meso-2,6-Diaminoheptanedioate <=> L-Lysine + CO2 (R00451, EC 4.1.1.20). Catalysed by diaminopimelate decarboxylase: lysA (H3309_01905), H3309_05585.
* L-Lysine <=> D-Lysine (R00460, EC 5.1.1.10). Catalysed by amino-acid racemase: H3309_01680.
* D-Lysine => 6-Amino-2-oxohexanoate. D-Lysine + 2-Oxo acid <=> 6-Amino-2-oxohexanoate + D-Amino acid (R02851, EC 2.6.1.21). Catalysed by D-alanine transaminase: H3309_02210.

The pathway described above: D-Amino acid metabolism - Sandaracinobacteroides saxicola
KEGG pathway sand00470
Class: Metabolism > Metabolism of other amino acids
